MapMan bin: Chromatin organisation > post-translational histone modification > histone acetylation > NuA4 histone acetyltransferase complex > helicase component RVB
Species: Chara braunii
Database: MapMan bin assignment (PLAZA 5.0)
Identifier: 12.3.1.1.4
Parent bin: Chromatin organisation > post-translational histone modification > histone acetylation > NuA4 histone acetyltransferase complex

Genes assigned to this bin (2):
- CBR_g72636
- CBR_g52323
